Pyrimidine salvage in Cardinium endosymbiont cEper1 of Encarsia pergandiella

Genome GCF_000304455.1 (Bacteroidota); 2 of 11 orthologous groups present.

- NrdB, Ribonucleotide reductase beta subunit (COG0208; EC 1.17.4.1): AL022_RS01640 (WP_014934510.1, 331 aa)
- NrdA, Ribonucleotide reductase alpha subunit (COG0209; EC 1.17.4.1): AL022_RS01645 (WP_014934511.1, 778 aa)
Not found in this genome: Cdd (COG0295), SsnA (COG0402), Upp (COG0035), PyrR (COG2065), Udk (COG0572), DeoA (COG0213), Tdk (COG1435), Udp (COG2820), URH1 (COG1957)
